Pathway: Valine, leucine and isoleucine degradation - Epilithonimonas zeae
KEGG pathway eze00280
Organism: Epilithonimonas zeae (Prokaryotes > Bacteria > Bacteroidota > Epilithonimonas)
The steps and any description are KEGG's general ones. This genome's genes are matched to them by orthology.
Class: Metabolism > Amino acid metabolism

Propanoyl-CoA metabolism, propanoyl-CoA => succinyl-CoA (module M00741, partly present)
Step 1: Propanoyl-CoA => (S)-Methylmalonyl-CoA. Reaction R01859. No gene is listed for this step.
Step 2: (S)-Methylmalonyl-CoA <=> (R)-Methylmalonyl-CoA. (R)-Methylmalonyl-CoA <=> (S)-Methylmalonyl-CoA (R02765, EC 5.1.99.1). Catalysed by methylmalonyl-CoA/ethylmalonyl-CoA epimerase: mce (KI430_03275).
Step 3: (R)-Methylmalonyl-CoA <=> Succinyl-CoA (R00833, EC 5.4.99.2). Catalysed by methylmalonyl-CoA mutase: KI430_03920, scpA (KI430_13320).

Further reactions
L-Leucine <=> 4-Methyl-2-oxopentanoate. L-Leucine + 2-Oxoglutarate <=> 4-Methyl-2-oxopentanoate + L-Glutamate (R01090, EC 2.6.1.42). Catalysed by branched-chain amino acid aminotransferase: KI430_03785, ilvE (KI430_07520).
4-Methyl-2-oxopentanoate + Thiamin diphosphate => 3-Methyl-1-hydroxybutyl-ThPP. 4-Methyl-2-oxopentanoate + Thiamin diphosphate <=> 3-Methyl-1-hydroxybutyl-ThPP + CO2 (R07601, EC 1.2.4.4). Catalysed by 2-oxoisovalerate dehydrogenase E1 component: KI430_14645.
3-Methyl-1-hydroxybutyl-ThPP + Enzyme N6-(lipoyl)lysine <=> [Dihydrolipoyllysine-residue (2-methylpropanoyl)transferase] S-(3-methylbutanoyl)dihydrolipoyllysine + Thiamin diphosphate (R07602, EC 1.2.4.4). Catalysed by 2-oxoisovalerate dehydrogenase E1 component: KI430_14645.
Enzyme N6-(dihydrolipoyl)lysine => Enzyme N6-(lipoyl)lysine. Enzyme N6-(dihydrolipoyl)lysine + NAD+ <=> Enzyme N6-(lipoyl)lysine + NADH + H+ (R07618, EC 1.8.1.4). Catalysed by dihydrolipoyl dehydrogenase: lpdA (KI430_02470), lpdA (KI430_04860), lpdA (KI430_07885).
3-Methylcrotonyl-CoA => 3-Methylglutaconyl-CoA. ATP + 3-Methylcrotonyl-CoA + HCO3- <=> ADP + Orthophosphate + 3-Methylglutaconyl-CoA (R04138, EC 6.4.1.4). Catalysed by 3-methylcrotonyl-CoA carboxylase beta subunit: KI430_15525.
(S)-3-Hydroxy-3-methylglutaryl-CoA => Acetoacetate. (S)-3-Hydroxy-3-methylglutaryl-CoA <=> Acetyl-CoA + Acetoacetate (R01360, EC 4.1.3.4). Catalysed by hydroxymethylglutaryl-CoA lyase: KI430_14100.
3-Methyl-2-oxobutanoic acid + Thiamin diphosphate => 2-Methyl-1-hydroxypropyl-ThPP. 3-Methyl-2-oxobutanoic acid + Thiamin diphosphate <=> 2-Methyl-1-hydroxypropyl-ThPP + CO2 (R07599, EC 1.2.4.4). Catalysed by 2-oxoisovalerate dehydrogenase E1 component: KI430_14645.
2-Methyl-1-hydroxypropyl-ThPP + Enzyme N6-(lipoyl)lysine <=> [Dihydrolipoyllysine-residue (2-methylpropanoyl)transferase] S-(2-methylpropanoyl)dihydrolipoyllysine + Thiamin diphosphate (R07600, EC 1.2.4.4). Catalysed by 2-oxoisovalerate dehydrogenase E1 component: KI430_14645.
(S)-3-Methyl-2-oxopentanoic acid + Thiamin diphosphate => 2-Methyl-1-hydroxybutyl-ThPP. (S)-3-Methyl-2-oxopentanoic acid + Thiamin diphosphate <=> 2-Methyl-1-hydroxybutyl-ThPP + CO2 (R07603, EC 1.2.4.4). Catalysed by 2-oxoisovalerate dehydrogenase E1 component: KI430_14645.
Enzyme N6-(lipoyl)lysine + 2-Methyl-1-hydroxybutyl-ThPP => [Dihydrolipoyllysine-residue (2-methylpropanoyl)transferase] S-(2-methylbutanoyl)dihydrolipoyllysine + Thiamin diphosphate. 2-Methyl-1-hydroxybutyl-ThPP + Enzyme N6-(lipoyl)lysine <=> [Dihydrolipoyllysine-residue (2-methylpropanoyl)transferase] S-(2-methylbutanoyl)dihydrolipoyllysine + Thiamin diphosphate (R07604, EC 1.2.4.4). Catalysed by 2-oxoisovalerate dehydrogenase E1 component: KI430_14645.
2-Methylacetoacetyl-CoA => Propanoyl-CoA + Acetyl-CoA. Propanoyl-CoA + Acetyl-CoA <=> CoA + 2-Methylacetoacetyl-CoA (R00927, EC 2.3.1.16). Catalysed by acetyl-CoA acyltransferase: KI430_03990.
Acetyl-CoA <=> Acetoacetyl-CoA. 2 Acetyl-CoA <=> CoA + Acetoacetyl-CoA (R00238, EC 2.3.1.16, 2.3.1.9). Catalysed by acetyl-CoA C-acetyltransferase: KI430_06535; acetyl-CoA acyltransferase: KI430_03990.
Acetyl-CoA + Acetoacetyl-CoA => (S)-3-Hydroxy-3-methylglutaryl-CoA. (S)-3-Hydroxy-3-methylglutaryl-CoA + CoA <=> Acetyl-CoA + H2O + Acetoacetyl-CoA (R01978, EC 2.3.3.10). Catalysed by hydroxymethylglutaryl-CoA synthase: KI430_16315.
(S)-Methylmalonate semialdehyde => Methylmalonate. (S)-Methylmalonate semialdehyde + NAD+ + H2O <=> Methylmalonate + NADH + H+ (R03869, EC 1.2.1.3). Catalysed by aldehyde dehydrogenase (NAD+): KI430_02355.
Acetoacetate <=> Acetoacetyl-CoA. Succinyl-CoA + Acetoacetate <=> Succinate + Acetoacetyl-CoA (R00410, EC 2.8.3.5). Catalysed by 3-oxoacid CoA-transferase subunit A: KI430_06475; 3-oxoacid CoA-transferase subunit B: KI430_06460.
L-Valine <=> 3-Methyl-2-oxobutanoic acid. L-Valine + 2-Oxoglutarate <=> 3-Methyl-2-oxobutanoic acid + L-Glutamate (R01214, EC 2.6.1.42). Catalysed by branched-chain amino acid aminotransferase: KI430_03785, ilvE.
L-Isoleucine <=> (S)-3-Methyl-2-oxopentanoic acid. L-Isoleucine + 2-Oxoglutarate <=> (S)-3-Methyl-2-oxopentanoic acid + L-Glutamate (R02199, EC 2.6.1.42). Catalysed by branched-chain amino acid aminotransferase: KI430_03785, ilvE.

Compounds on the reference map, across all species
Acetyl-CoA; Thiamin diphosphate; Succinyl-CoA; Propanoyl-CoA; L-Leucine; 3-Methyl-2-oxobutanoic acid; Acetoacetate; L-Valine; 4-Methyl-2-oxopentanoate; Acetoacetyl-CoA; 2-Methyl-3-oxopropanoate; (S)-3-Hydroxy-3-methylglutaryl-CoA; L-Isoleucine; 2-Methylpropanoyl-CoA; (S)-3-Methyl-2-oxopentanoic acid; (S)-Methylmalonyl-CoA; (R)-3-Amino-2-methylpropanoate; (R)-Methylmalonyl-CoA; Methylmalonate; 3-Methylbutanoyl-CoA; 3-Methylcrotonyl-CoA; 3-Methylglutaconyl-CoA; L-3-Aminoisobutanoate; 2-Methylacetoacetyl-CoA; 2-Methylbut-2-enoyl-CoA; 2-Methylprop-2-enoyl-CoA; (2S,3S)-3-Hydroxy-2-methylbutanoyl-CoA; Branched chain fatty acid; 3-Hydroxyisovaleryl-CoA; (S)-3-Hydroxyisobutyryl-CoA; (S)-3-Hydroxyisobutyrate; (S)-Methylmalonate semialdehyde; Enzyme N6-(lipoyl)lysine; Enzyme N6-(dihydrolipoyl)lysine; 3-Methyl-1-hydroxybutyl-ThPP; [Dihydrolipoyllysine-residue (2-methylpropanoyl)transferase] S-(3-methylbutanoyl)dihydrolipoyllysine; 2-Methyl-1-hydroxypropyl-ThPP; [Dihydrolipoyllysine-residue (2-methylpropanoyl)transferase] S-(2-methylpropanoyl)dihydrolipoyllysine; 2-Methyl-1-hydroxybutyl-ThPP; [Dihydrolipoyllysine-residue (2-methylpropanoyl)transferase] S-(2-methylbutanoyl)dihydrolipoyllysine; (S)-2-Methylbutanoyl-CoA; 3-Hydroxyisovalerate

Related pathways
Citrate cycle (TCA cycle); Pyrimidine metabolism; Valine, leucine and isoleucine biosynthesis; Propanoate metabolism; Terpenoid backbone biosynthesis
